KBase model GCF_001605965.1: Transport, Inner Membrane
Organism: Pseudomonas koreensis
53 reactions and 91 genes.
The model file names no subsystems; reactions are grouped by the subsystem or pathway that their identifiers have in BiGG, VMH, KEGG or MetaCyc, so a group may be only a fragment of its pathway.

- Urea [extracellular space] <-> Urea [cytosol]. Urea transport via facilitate diffusion, encoded by AYO71_RS10855.
- H2O [cytosol] + ATP [cytosol] + Xylose [extracellular space] -> ADP [cytosol] + Phosphate [cytosol] + H+ [cytosol] + Xylose [cytosol]. D-xylose transport via ABC system, encoded by AYO71_RS14125 and AYO71_RS14130.
- H2O [cytosol] + ATP [cytosol] + Cbl [extracellular space] -> ADP [cytosol] + Phosphate [cytosol] + H+ [cytosol] + Cbl [cytosol]. Cob(1)alamin transport via ABC system (EC 3.6.3.33), encoded by AYO71_RS26910 and AYO71_RS26905.
- Phosphoenolpyruvate [cytosol] + GLUM [extracellular space] <-> Pyruvate [cytosol] + D-Glucosamine phosphate [cytosol]. D-glucosamine transport via PEP:Pyr PTS, encoded by AYO71_RS06765 and AYO71_RS24835 and AYO71_RS07770.
- Phosphoenolpyruvate [cytosol] + D-Fructose [extracellular space] <-> Pyruvate [cytosol] + D-fructose-1-phosphate [cytosol]. D-fructose transport via PEP:Pyr PTS, encoded by AYO71_RS06765 and AYO71_RS24835 and AYO71_RS06775 and AYO71_RS07770.
- Phosphoenolpyruvate [cytosol] + D-Mannitol [extracellular space] <-> Pyruvate [cytosol] + D-mannitol-1-phosphate [cytosol]. mannitol transport via PEP:Pyr PTS, encoded by AYO71_RS06765 and AYO71_RS24835 and AYO71_RS07770.
- Phosphoenolpyruvate [cytosol] + Maltose [extracellular space] <-> Pyruvate [cytosol] + maltose-6-phosphate [cytosol]. maltose transport via PEP:Pyr PTS, encoded by AYO71_RS24840 or (AYO71_RS06765 and AYO71_RS24835 and AYO71_RS07770).
- Phosphoenolpyruvate [cytosol] + Sucrose [extracellular space] <-> Pyruvate [cytosol] + 6-Phosphosucrose [cytosol]. sucrose transport via PEP:Pyr PTS, encoded by AYO71_RS06765 and AYO71_RS24835 and AYO71_RS07770.
- Phosphoenolpyruvate [cytosol] + Dulcose [extracellular space] <-> Pyruvate [cytosol] + Galactitol 1-phosphate [cytosol]. Galactitol transport via PEP:Pyr PTS, encoded by AYO71_RS06765 and AYO71_RS24835 and AYO71_RS07770.
- Phosphoenolpyruvate [cytosol] + N-Acetyl-D-glucosamine [extracellular space] <-> Pyruvate [cytosol] + N-Acetyl-D-glucosamine 6-phosphate [cytosol]. N-Acetyl-D-glucosamine transport via PEP:Pyr PTS, encoded by AYO71_RS06765 and AYO71_RS24835 and AYO71_RS07770 and AYO71_RS07765.
- Phosphoenolpyruvate [cytosol] + Ursin [extracellular space] <-> Pyruvate [cytosol] + Arbutin-6P [cytosol]. arbutin transport via PEP:Pyr PTS, encoded by AYO71_RS06765 and AYO71_RS24835 and AYO71_RS07770.
- Phosphoenolpyruvate [cytosol] + Sorbitol [extracellular space] <-> Pyruvate [cytosol] + Sorbitol 6-phosphate [cytosol]. D-sorbitol transport via PEP:Pyr PTS, encoded by AYO71_RS06765 and AYO71_RS24835 and AYO71_RS07770.
- Phosphoenolpyruvate [cytosol] + D-Mannose [extracellular space] <-> Pyruvate [cytosol] + D-mannose-6-phosphate [cytosol]. D-mannose transport via PEP:Pyr PTS, encoded by AYO71_RS06765 and AYO71_RS24835 and AYO71_RS07770.
- D-Glucose [extracellular space] + Phosphoenolpyruvate [cytosol] <-> Pyruvate [cytosol] + D-glucose-6-phosphate [cytosol]. D-glucose transport via PEP:Pyr PTS, encoded by (AYO71_RS24835 and AYO71_RS07770) or (AYO71_RS06765 and AYO71_RS24835 and AYO71_RS07770).
- Phosphoenolpyruvate [cytosol] + TRHL [extracellular space] <-> Pyruvate [cytosol] + Trehalose 6-phosphate [cytosol]. trehalose transport via PEP:Pyr PTS, encoded by AYO71_RS24850 and AYO71_RS06765 and AYO71_RS24835 and AYO71_RS07770.
- H2O [cytosol] + ATP [cytosol] + Glycerol-3-phosphate [extracellular space] -> ADP [cytosol] + Phosphate [cytosol] + H+ [cytosol] + Glycerol-3-phosphate [cytosol]. ATP phosphohydrolase (glycerol-3-phosphate-importing) (EC 3.6.3.20, 7.6.2.j), encoded by AYO71_RS19755 or AYO71_RS19745 or (AYO71_RS19750 and AYO71_RS19735).
- L-Glutamate [extracellular space] + Na+ [extracellular space] <-> L-Glutamate [cytosol] + Na+ [cytosol]. Na+/glutamate symport, encoded by AYO71_RS00865.
- H2O [cytosol] + ATP [cytosol] + L-Leucine [extracellular space] -> ADP [cytosol] + Phosphate [cytosol] + H+ [cytosol] + L-Leucine [cytosol]. nonpolar-amino-acid-transporting ATPase (EC 3.6.3.22), encoded by (AYO71_RS16535 and AYO71_RS15330 and AYO71_RS09005 and AYO71_RS05580) or AYO71_RS05560 or (AYO71_RS09015 and AYO71_RS05570) or (AYO71_RS15325 and AYO71_RS05575 and AYO71_RS09010) or (AYO71_RS09020 and AYO71_RS05565 and AYO71_RS15320) or (AYO71_RS15315 and AYO71_RS09025).
- H2O [cytosol] + ATP [cytosol] + L-Methionine [extracellular space] -> ADP [cytosol] + Phosphate [cytosol] + L-Methionine [cytosol] + H+ [cytosol]. nonpolar-amino-acid-transporting ATPase (EC 3.6.3.22), encoded by AYO71_RS03275 and AYO71_RS03965 and AYO71_RS03975 and AYO71_RS03920 and AYO71_RS03270.
- Succinate [extracellular space] + 2 H+ [extracellular space] <-> Succinate [cytosol] + 2 H+ [cytosol]. succinate transport via proton symport (2 H), encoded by AYO71_RS23195.
- H2O [cytosol] + ATP [cytosol] + L-Histidine [extracellular space] -> ADP [cytosol] + Phosphate [cytosol] + H+ [cytosol] + L-Histidine [cytosol]. ATP phosphohydrolase (polar-amino-acid-importing) (EC 3.6.3.21), encoded by AYO71_RS08785 or (AYO71_RS04310 and AYO71_RS08770) or (AYO71_RS23470 and AYO71_RS08780).
- H2O [cytosol] + ATP [cytosol] + ethanesulfonate [extracellular space] -> ADP [cytosol] + Phosphate [cytosol] + H+ [cytosol] + ethanesulfonate [cytosol]. ethanesulfonate transport via ABC system, encoded by AYO71_RS01480 and AYO71_RS03865 and AYO71_RS01495 and AYO71_RS01490 and AYO71_RS03855 and AYO71_RS03860.
- H2O [cytosol] + ATP [cytosol] + Taurine [extracellular space] -> ADP [cytosol] + Phosphate [cytosol] + H+ [cytosol] + Taurine [cytosol]. ATP phosphohydrolase (taurine-importing) (EC 3.6.3.36, 3.A.1.17.-), encoded by (AYO71_RS01480 and AYO71_RS03865 and AYO71_RS01495 and AYO71_RS01490 and AYO71_RS03855 and AYO71_RS03860) or AYO71_RS13665 or (AYO71_RS04050 and AYO71_RS03635) or (AYO71_RS01460 and AYO71_RS04055) or (AYO71_RS03640 and AYO71_RS04045).
- H2O [cytosol] + ATP [cytosol] + Spermidine [extracellular space] -> ADP [cytosol] + Phosphate [cytosol] + H+ [cytosol] + Spermidine [cytosol]. spermidine transport via ABC system (EC 3.6.3.31), encoded by AYO71_RS19080 and AYO71_RS27520 and AYO71_RS27510 and AYO71_RS27515 and AYO71_RS19070 and AYO71_RS19075 and AYO71_RS27505 and AYO71_RS01540 and AYO71_RS01545 and AYO71_RS01535.
- H2O [cytosol] + ATP [cytosol] + D-Methionine [extracellular space] -> ADP [cytosol] + Phosphate [cytosol] + H+ [cytosol] + D-Methionine [cytosol]. D-methionine transport via ABC system (EC 7.4.2.j), encoded by AYO71_RS03275 and AYO71_RS03965 and AYO71_RS03975 and AYO71_RS03920 and AYO71_RS03270.
- H2O [cytosol] + ATP [cytosol] + L-Lysine [extracellular space] -> ADP [cytosol] + Phosphate [cytosol] + L-Lysine [cytosol] + H+ [cytosol]. ATP phosphohydrolase (polar-amino-acid-importing) (EC 3.6.3.21), encoded by AYO71_RS08790.
- H2O [cytosol] + ATP [cytosol] + Putrescine [extracellular space] -> ADP [cytosol] + Phosphate [cytosol] + H+ [cytosol] + Putrescine [cytosol]. putrescine transport via ABC system (EC 3.6.3.31), encoded by AYO71_RS27520 and AYO71_RS19080 and AYO71_RS27510 and AYO71_RS27515 and AYO71_RS19070 and AYO71_RS19075 and AYO71_RS27505 and AYO71_RS01540 and AYO71_RS01545 and AYO71_RS01535.
- Ornithine [cytosol] + Putrescine [extracellular space] <-> Ornithine [extracellular space] + Putrescine [cytosol]. putrescine/ornithine antiporter, encoded by AYO71_RS15195.
- H2O [cytosol] + ATP [cytosol] + Ornithine [extracellular space] -> ADP [cytosol] + Phosphate [cytosol] + Ornithine [cytosol] + H+ [cytosol]. ornithine transport via ABC system (EC 3.6.3.21), encoded by AYO71_RS08790.
- L-Arginine [extracellular space] + Ornithine [cytosol] <-> L-Arginine [cytosol] + Ornithine [extracellular space]. arginine/ornithine antiporter, encoded by AYO71_RS23870 and AYO71_RS23875 and AYO71_RS15235.
- H2O [cytosol] + ATP [cytosol] + L-Arabinose [extracellular space] -> ADP [cytosol] + Phosphate [cytosol] + H+ [cytosol] + L-Arabinose [cytosol]. L-arabinose transport via ABC system, encoded by AYO71_RS22700 or AYO71_RS22695 or AYO71_RS22690.
- H2O [cytosol] + ATP [cytosol] + Amylotriose [extracellular space] -> ADP [cytosol] + Phosphate [cytosol] + H+ [cytosol] + Amylotriose [cytosol]. ATP phosphohydrolase (disaccharide-importing) (EC 3.6.3.18), encoded by AYO71_RS24840.
- 2 H+ [extracellular space] + Fumarate [extracellular space] <-> 2 H+ [cytosol] + Fumarate [cytosol]. Fumarate transport via proton symport (2 H), encoded by AYO71_RS23195.
- H2O [cytosol] + ATP [cytosol] + L-Aspartate [extracellular space] -> ADP [cytosol] + Phosphate [cytosol] + L-Aspartate [cytosol] + H+ [cytosol]. ATP phosphohydrolase (polar-amino-acid-importing) (EC 3.6.3.21), encoded by AYO71_RS24625 and AYO71_RS24610 and AYO71_RS15190 and AYO71_RS24615 and AYO71_RS24620.
- L-Aspartate [extracellular space] + 2 H+ [extracellular space] <-> L-Aspartate [cytosol] + 2 H+ [cytosol]. Aspartate transport via proton symport (2 H), encoded by AYO71_RS23195.
- H2O [cytosol] + ATP [cytosol] + Maltose [extracellular space] -> ADP [cytosol] + Phosphate [cytosol] + H+ [cytosol] + Maltose [cytosol]. Maltose-ABC transport (EC 3.6.3.18, 3.6.3.19, 3.A.1.1.-), encoded by AYO71_RS24840.
- H+ [extracellular space] + Acetoacetate [extracellular space] <-> H+ [cytosol] + Acetoacetate [cytosol]. acetoacetate transport via proton symport, encoded by AYO71_RS25720.
- H+ [extracellular space] + Butyrate [extracellular space] <-> H+ [cytosol] + Butyrate [cytosol]. Butyrate transport via proton symport, reversible, encoded by AYO71_RS25720.
- H2O [cytosol] + ATP [cytosol] + L-Glutamate [extracellular space] -> ADP [cytosol] + Phosphate [cytosol] + L-Glutamate [cytosol] + H+ [cytosol]. ATP phosphohydrolase (polar-amino-acid-importing) (EC 3.6.3.21), encoded by AYO71_RS24625 and AYO71_RS24610 and AYO71_RS15190 and AYO71_RS24615 and AYO71_RS24620.
- H2O [cytosol] + ATP [cytosol] + Isethionate [extracellular space] -> ADP [cytosol] + Phosphate [cytosol] + H+ [cytosol] + Isethionate [cytosol]. Isethionate transport via ABC system, encoded by AYO71_RS01480 and AYO71_RS03865 and AYO71_RS01495 and AYO71_RS01490 and AYO71_RS03855 and AYO71_RS03860.
- H2O [cytosol] + ATP [cytosol] + butanesulfonate [extracellular space] -> ADP [cytosol] + Phosphate [cytosol] + H+ [cytosol] + butanesulfonate [cytosol]. butanesulfonate transport via ABC system, encoded by AYO71_RS01480 and AYO71_RS03865 and AYO71_RS01495 and AYO71_RS01490 and AYO71_RS03855 and AYO71_RS03860.
- H2O [cytosol] + ATP [cytosol] + BET [extracellular space] -> ADP [cytosol] + Phosphate [cytosol] + H+ [cytosol] + BET [cytosol]. Glycine betaine transport via ABC system (EC 3.A.1.12.-), encoded by (AYO71_RS04600 and AYO71_RS06810 and AYO71_RS06430) or AYO71_RS03080.
- H+ [extracellular space] + D-Mucic acid [extracellular space] <-> H+ [cytosol] + D-Mucic acid [cytosol]. D-galactarte transport via proton symport, reversible (EC 2.A.3.1.-), encoded by AYO71_RS06945.
- 2 H+ [extracellular space] + L-Malate [extracellular space] <-> 2 H+ [cytosol] + L-Malate [cytosol]. Malate transport via proton symport (2 H), encoded by AYO71_RS23195.
- H2O [cytosol] + ATP [cytosol] + L-Proline [extracellular space] -> ADP [cytosol] + Phosphate [cytosol] + H+ [cytosol] + L-Proline [cytosol]. nonpolar-amino-acid-transporting ATPase (EC 3.6.3.22), encoded by (AYO71_RS04600 and AYO71_RS06810 and AYO71_RS06430) or AYO71_RS03080.
- Mn2+ [extracellular space] + H+ [extracellular space] -> Mn2+ [cytosol] + H+ [cytosol]. manganese transport in via proton symport (EC 2.A.55.-.-), encoded by AYO71_RS19205.
- H2O [cytosol] + ATP [cytosol] + L-Arginine [extracellular space] -> ADP [cytosol] + Phosphate [cytosol] + L-Arginine [cytosol] + H+ [cytosol]. ATP phosphohydrolase (polar-amino-acid-importing) (EC 3.6.3.21, 3.A.1.3.-), encoded by AYO71_RS04300.
- H2O [cytosol] + ATP [cytosol] + D-Ribose [extracellular space] -> ADP [cytosol] + Phosphate [cytosol] + H+ [cytosol] + D-Ribose [cytosol]. monosaccharide-transporting ATPase (EC 3.6.3.17), encoded by AYO71_RS12570 and AYO71_RS12565 and AYO71_RS12590 and AYO71_RS12575.
- H2O [cytosol] + ATP [cytosol] + Sulfoacetate [extracellular space] -> ADP [cytosol] + Phosphate [cytosol] + H+ [cytosol] + Sulfoacetate [cytosol]. sulfoacetate transport via ABC system, encoded by AYO71_RS01480 and AYO71_RS03865 and AYO71_RS01495 and AYO71_RS01490 and AYO71_RS03855 and AYO71_RS03860.
- H2O [cytosol] + ATP [cytosol] + Maltohexaose [extracellular space] -> ADP [cytosol] + Phosphate [cytosol] + H+ [cytosol] + Maltohexaose [cytosol]. maltohexaose transport via ABC system, encoded by AYO71_RS24840.
- H2O [cytosol] + ATP [cytosol] + L-Isoleucine [extracellular space] -> ADP [cytosol] + Phosphate [cytosol] + H+ [cytosol] + L-Isoleucine [cytosol]. nonpolar-amino-acid-transporting ATPase (EC 3.6.3.22), encoded by (AYO71_RS16535 and AYO71_RS15330 and AYO71_RS09005 and AYO71_RS05580) or AYO71_RS05560 or (AYO71_RS09015 and AYO71_RS05570) or (AYO71_RS15325 and AYO71_RS05575 and AYO71_RS09010) or (AYO71_RS09020 and AYO71_RS05565 and AYO71_RS15320).
- H2O [cytosol] + ATP [cytosol] + methanesulfonate [extracellular space] -> ADP [cytosol] + Phosphate [cytosol] + H+ [cytosol] + methanesulfonate [cytosol]. methanesulfonate transport via ABC system, encoded by AYO71_RS01480 and AYO71_RS03865 and AYO71_RS01495 and AYO71_RS01490 and AYO71_RS03855 and AYO71_RS03860.
- H2O [cytosol] + ATP [cytosol] + L-Valine [extracellular space] -> ADP [cytosol] + Phosphate [cytosol] + H+ [cytosol] + L-Valine [cytosol]. nonpolar-amino-acid-transporting ATPase (EC 3.6.3.22), encoded by (AYO71_RS16535 and AYO71_RS09005 and AYO71_RS15330 and AYO71_RS05580) or AYO71_RS05560 or (AYO71_RS09015 and AYO71_RS05570) or (AYO71_RS15325 and AYO71_RS05575 and AYO71_RS09010) or (AYO71_RS09020 and AYO71_RS05565 and AYO71_RS15320).